Pathway: Biosynthesis of various plant secondary metabolites - Halorussus gelatinilyticus
KEGG pathway haxz00999
Organism: Halorussus gelatinilyticus (Prokaryotes > Archaea > Methanobacteriota > Halorussus)
Derived from the reference map by orthology, which does not show that the pathway is active here.
Class: Metabolism > Biosynthesis of other secondary metabolites

[Reactions]
  L-Methionine => S-Adenosyl-L-methionine. Orthophosphate + Diphosphate + S-Adenosyl-L-methionine <=> ATP + L-Methionine + H2O (R00177, EC 2.5.1.6). Catalysed by S-adenosylmethionine synthetase: M0R88_17745.
  cis-beta-D-Glucosyl-2-hydroxycinnamate => cis-2-Hydroxycinnamate. cis-beta-D-Glucosyl-2-hydroxycinnamate + H2O <=> cis-2-Hydroxycinnamate + D-Glucose (R04998, EC 3.2.1.21). Catalysed by beta-glucosidase: M0R88_11615.
  3-Dehydroshikimate => 3,5-Dehydroshikimate. 3-Dehydroshikimate + NADP+ <=> 3,5-Dehydroshikimate + NADPH + H+ (R12885, EC 1.1.1.25). Catalysed by shikimate dehydrogenase: M0R88_11565.
